A KEGG organism pathway
Organism: Latimeria chalumnae (coelacanth) (Eukaryotes > Animals > Fishes > Coelacanthiformes)
The steps and any description are KEGG's general ones. This genome's genes are matched to them by orthology.

[Reaction sequence 1]
1. Uracil <=> 5,6-Dihydrouracil. 5,6-Dihydrouracil + NADP+ <=> Uracil + NADPH + H+ (R00978, EC 1.3.1.2). Catalysed by dihydropyrimidine dehydrogenase (NADP+): 102354352.
2. 5,6-Dihydrouracil <=> 3-Ureidopropionate. 5,6-Dihydrouracil + H2O <=> 3-Ureidopropionate (R02269, EC 3.5.2.2). Catalysed by dihydropyrimidinase: DPYS (102355905).
3. 3-Ureidopropionate <=> beta-Alanine. 3-Ureidopropionate + H2O <=> beta-Alanine + CO2 + Ammonia (R00905, EC 3.5.1.6). Catalysed by beta-ureidopropionase: UPB1 (102347123).
4. New starting compound: Thymine => (R)-5,6-Dihydrothymine. (R)-5,6-Dihydrothymine + NADP+ <=> Thymine + NADPH + H+ (R01415, EC 1.3.1.2). Catalysed by dihydropyrimidine dehydrogenase (NADP+): 102354352.
5. (R)-5,6-Dihydrothymine => (R)-3-Ureidoisobutyrate. (R)-5,6-Dihydrothymine + H2O <=> (R)-3-Ureidoisobutyrate (R03055, EC 3.5.2.2). Catalysed by dihydropyrimidinase: DPYS.
6. (R)-3-Ureidoisobutyrate => (R)-3-Amino-2-methylpropanoate. (R)-3-Ureidoisobutyrate + H2O <=> (R)-3-Amino-2-methylpropanoate + CO2 + Ammonia (R04666, EC 3.5.1.6). Catalysed by beta-ureidopropionase: UPB1.

[Reaction sequence 2 (genes listed for only part of it)]
1. Propanoyl-CoA <=> Propenoyl-CoA. Electron-transferring flavoprotein + Propanoyl-CoA <=> Reduced electron-transferring flavoprotein + Propenoyl-CoA (R04432, EC 1.3.8.1). Catalysed by butyryl-CoA dehydrogenase: ACADS (102355418). Alternatively: Propanoyl-CoA + Oxygen <=> Propenoyl-CoA + Hydrogen peroxide (R12356, EC 1.3.3.6). Catalysed by acyl-CoA oxidase: ACOX3 (102347012), ACOX1 (102353101).
2. Propenoyl-CoA <=> 3-Hydroxypropionyl-CoA. 3-Hydroxypropionyl-CoA <=> Propenoyl-CoA + H2O (R03045, EC 4.2.1.17). Catalysed by enoyl-CoA hydratase: ECHS1 (102356614); enoyl-CoA hydratase / 3-hydroxyacyl-CoA dehydrogenase / 3,2-trans-enoyl-CoA isomerase: EHHADH (102356308); enoyl-CoA hydratase / long-chain 3-hydroxyacyl-CoA dehydrogenase: HADHA (102350823).
3. 3-Hydroxypropionyl-CoA <=> 3-Hydroxypropanoate. 3-Hydroxypropanoate + CoA <=> 3-Hydroxypropionyl-CoA + H2O (R03158, EC 3.1.2.4). Catalysed by 3-hydroxyisobutyryl-CoA hydrolase: HIBCH (102350181).
4. 3-Hydroxypropanoate <=> 3-Oxopropanoate. Reaction R01608. No gene is listed for this step.
5. 3-Oxopropanoate => Acetyl-CoA. 3-Oxopropanoate + CoA + NAD+ <=> Acetyl-CoA + CO2 + NADH + H+ (R00705, EC 1.2.1.18, 1.2.1.27). Catalysed by malonate-semialdehyde dehydrogenase (acetylating) / methylmalonate-semialdehyde dehydrogenase: ALDH6A1 (102365185). Alternatively: 3-Oxopropanoate + CoA + NADP+ <=> Acetyl-CoA + CO2 + NADPH + H+ (R00706, EC 1.2.1.18). Catalysed by malonate-semialdehyde dehydrogenase (acetylating) / methylmalonate-semialdehyde dehydrogenase: ALDH6A1.

[Further reactions]
beta-Alanine <=> 3-Oxopropanoate. beta-Alanine + 2-Oxoglutarate <=> 3-Oxopropanoate + L-Glutamate (R00908, EC 2.6.1.19). Catalysed by 4-aminobutyrate aminotransferase / (S)-3-amino-2-methylpropionate transaminase: ABAT (102355159).
Carnosine => beta-Alanine + L-Histidine. Carnosine + H2O <=> beta-Alanine + L-Histidine (R01166, EC 3.4.13.18). Catalysed by cytosolic nonspecific dipeptidase: CNDP2 (102355182).
L-Aspartate => beta-Alanine. L-Aspartate <=> beta-Alanine + CO2 (R00489, EC 4.1.1.11, 4.1.1.15). Catalysed by glutamate decarboxylase: GAD2 (102352345), GAD1A (102357374), 102358421; sulfinoalanine decarboxylase / aspartate 1-decarboxylase: CSAD (102346326), GADL1 (102346372).
Malonyl-CoA => Acetyl-CoA. Malonyl-CoA <=> Acetyl-CoA + CO2 (R00233, EC 4.1.1.9). Catalysed by malonyl-CoA decarboxylase: MLYCD (102365251).
Spermine => Spermidine + 3-Aminopropanal. Spermine + Oxygen + H2O <=> Spermidine + 3-Aminopropanal + Hydrogen peroxide (R09076, EC 1.5.3.16). Catalysed by spermine oxidase: 102347336.
3-Aminopropanal => beta-Alanine. 3-Aminopropanal + NAD+ + H2O <=> beta-Alanine + NADH + H+ (R00904, EC 1.2.1.3, 1.2.1.5). Catalysed by aldehyde dehydrogenase (NAD+): ALDH3A2B (102356170), ALDH1B1 (102356628), ALDH16A1 (102358499), ALDH2 (102360306); aldehyde dehydrogenase (NAD(P)+): ALDH3B1 (102361849); aldehyde dehydrogenase family 9 member A1: ALDH9A1A.1 (102350441); aldehyde dehydrogenase family 7 member A1: ALDH7A1 (102356888).
4-Aminobutyraldehyde => 4-Aminobutanoate. 4-Aminobutyraldehyde + NAD+ + H2O <=> 4-Aminobutanoate + NADH + H+ (R02549, EC 1.2.1.3). Catalysed by aldehyde dehydrogenase (NAD+): ALDH3A2B, ALDH1B1, ALDH16A1, ALDH2; aldehyde dehydrogenase family 9 member A1: ALDH9A1A.1; aldehyde dehydrogenase family 7 member A1: ALDH7A1.
1,3-Diaminopropane => 3-Aminopropanal. 1,3-Diaminopropane + Oxygen + H2O <=> 3-Aminopropanal + Ammonia + Hydrogen peroxide (R03139, EC 1.4.3.21). Catalysed by primary-amine oxidase: 102347278, 102366117, AOC3 (102366363).

The pathway described above: beta-Alanine metabolism - Latimeria chalumnae (coelacanth)
KEGG pathway lcm00410
Class: Metabolism > Metabolism of other amino acids

[Modules complete in this genome]
Pyrimidine degradation, uracil => beta-alanine, thymine => 3-aminoisobutanoate (M00046)
